# Protein translocation > nucleus > nucleocytoplasmic transport > nuclear pore complex (NPC) > outer ring > scaffold nucleoporin (RAE1)

Organism: Triticum aestivum
Source: MapMan bin assignment (PLAZA 5.0)

Genes assigned to this bin (6):
- LOC123179975 (protein RAE1)
- LOC123104522 (protein RAE1)
- LOC123187021 (protein RAE1)
- LOC123078634 (protein RAE1)
- LOC123061557 (protein RAE1)
- LOC123070192 (protein RAE1)

Identifier: 23.5.1.1.1.9
Parent bin: Protein translocation > nucleus > nucleocytoplasmic transport > nuclear pore complex (NPC) > outer ring
